Organism: Paenibacillus silvestris. Proteins placed by automatic annotation (unreviewed entries).

Member: anhydro-N-acetylmuramic acid kinase (EC 2.7.1.170). Genes: anmK (GQF01_17480, A0A6L8V2Y6)
  1,6-anhydro-N-acetyl-beta-muramate + ATP + H2O = N-acetyl-D-muramate 6-phosphate + ADP + H(+) [RHEA:24952]

Pathway: peptidoglycan recycling (cell wall biogenesis) in Paenibacillus silvestris.
